cellulose biosynthesis

Organism: Trifolium pratense
Source: RedcloverCyc enzyme list, placed on PMN pathways by enzyme name (computationally predicted pathway/genome database)

Steps:
1. UDP-α-D-glucose + cellulose => cellulose + UDP (EC 2.4.1.12; CELLULOSE-SYNTHASE-UDP-FORMING-RXN)
   enzyme: cellulose synthase, encoded by TP57577_TGAC_V2_GENE15245, TP57577_TGAC_V2_GENE1876, TP57577_TGAC_V2_GENE20922, TP57577_TGAC_V2_GENE4150, TP57577_TGAC_V2_GENE24766, TP57577_TGAC_V2_GENE8486, TP57577_TGAC_V2_GENE22909, TP57577_TGAC_V2_GENE61, TP57577_TGAC_V2_GENE24767, TP57577_TGAC_V2_GENE22196, TP57577_TGAC_V2_GENE4237, TP57577_TGAC_V2_GENE18720, TP57577_TGAC_V2_GENE4456, TP57577_TGAC_V2_GENE28703, TP57577_TGAC_V2_GENE3569, TP57577_TGAC_V2_GENE19785, TP57577_TGAC_V2_GENE10859, TP57577_TGAC_V2_GENE24851, TP57577_TGAC_V2_GENE24873, TP57577_TGAC_V2_GENE24127, TP57577_TGAC_V2_GENE28046, TP57577_TGAC_V2_GENE15837, TP57577_TGAC_V2_GENE27576, TP57577_TGAC_V2_GENE12173, TP57577_TGAC_V2_GENE12204, TP57577_TGAC_V2_GENE31849, TP57577_TGAC_V2_GENE15468, TP57577_TGAC_V2_GENE4613, TP57577_TGAC_V2_GENE17059, TP57577_TGAC_V2_GENE26466, TP57577_TGAC_V2_GENE12266, TP57577_TGAC_V2_GENE17039, TP57577_TGAC_V2_GENE26436, TP57577_TGAC_V2_GENE36378, TP57577_TGAC_V2_GENE5682, TP57577_TGAC_V2_GENE24107, TP57577_TGAC_V2_GENE24680, TP57577_TGAC_V2_GENE6749, TP57577_TGAC_V2_GENE14942, TP57577_TGAC_V2_GENE17040, TP57577_TGAC_V2_GENE2218, TP57577_TGAC_V2_GENE288, TP57577_TGAC_V2_GENE29342, TP57577_TGAC_V2_GENE29343, TP57577_TGAC_V2_GENE4204, TP57577_TGAC_V2_GENE14933, TP57577_TGAC_V2_GENE15831, TP57577_TGAC_V2_GENE25499, TP57577_TGAC_V2_GENE4180

Genes (49): TP57577_TGAC_V2_GENE15245, TP57577_TGAC_V2_GENE1876, TP57577_TGAC_V2_GENE20922, TP57577_TGAC_V2_GENE4150, TP57577_TGAC_V2_GENE24766, TP57577_TGAC_V2_GENE8486, TP57577_TGAC_V2_GENE22909, TP57577_TGAC_V2_GENE61, TP57577_TGAC_V2_GENE24767, TP57577_TGAC_V2_GENE22196, TP57577_TGAC_V2_GENE4237, TP57577_TGAC_V2_GENE18720, TP57577_TGAC_V2_GENE4456, TP57577_TGAC_V2_GENE28703, TP57577_TGAC_V2_GENE3569, TP57577_TGAC_V2_GENE19785, TP57577_TGAC_V2_GENE10859, TP57577_TGAC_V2_GENE24851, TP57577_TGAC_V2_GENE24873, TP57577_TGAC_V2_GENE24127, TP57577_TGAC_V2_GENE28046, TP57577_TGAC_V2_GENE15837, TP57577_TGAC_V2_GENE27576, TP57577_TGAC_V2_GENE12173, TP57577_TGAC_V2_GENE12204, TP57577_TGAC_V2_GENE31849, TP57577_TGAC_V2_GENE15468, TP57577_TGAC_V2_GENE4613, TP57577_TGAC_V2_GENE17059, TP57577_TGAC_V2_GENE26466, TP57577_TGAC_V2_GENE12266, TP57577_TGAC_V2_GENE17039, TP57577_TGAC_V2_GENE26436, TP57577_TGAC_V2_GENE36378, TP57577_TGAC_V2_GENE5682, TP57577_TGAC_V2_GENE24107, TP57577_TGAC_V2_GENE24680, TP57577_TGAC_V2_GENE6749, TP57577_TGAC_V2_GENE14942, TP57577_TGAC_V2_GENE17040, TP57577_TGAC_V2_GENE2218, TP57577_TGAC_V2_GENE288, TP57577_TGAC_V2_GENE29342, TP57577_TGAC_V2_GENE29343, TP57577_TGAC_V2_GENE4204, TP57577_TGAC_V2_GENE14933, TP57577_TGAC_V2_GENE15831, TP57577_TGAC_V2_GENE25499, TP57577_TGAC_V2_GENE4180

Identifier: PWY-1001
Pathway class: Primary Cell Wall; Polysaccharide Biosynthesis; Secondary Cell Wall
Evidence in the reference record: experimental

Summary (from the reference record of this pathway):
Cellulose is present universally in the cell walls of plants. It accounts for about 20% (by weight) of the primary cell walls and about 50% of the secondary cell walls. The primary structure of cellulose is a linear array of D-glucose joined by beta (1,4) glycosyl linkage. The biosynthesis of cellulose is catalyzed by the cellulose synthase enzyme complex which is visualized as rosettes located in the plasma membrane. It is proposed that each rosette is composed of six subunits, and each rosette subunit in turn is composed of 6 cellulose synthases. Each individual cellulose synthase catalyzes the formation of one glucan chain which then associates with neighbor chains of the same rosette to form cellulose microfibrils [PMID 12514238]. In Arabidopsis, at least six cellulose synthase genes were shown to be required in cellulose synthesis. CesA1, CesA3, and CesA6 are involved in cellulose biosynthesis in the primary walls. CesA4, CesA7, and CesA8 are involved in cellulose synthesis in the secondary walls. Mutant and mutant complementation analysis indicate that these isoforms of cellulose synthase are not functionally redundant. UDP-glucose channeled from sucrose degradation is the substrate for cellulose synthesis. It was hypothesized that cellulose synthesis needs a primer. Recent work in cotton has shown that sitosterol-beta-glucose can serve as a primer. UDP-glucose can be used to form sterol cellodextrins from sitosterol-beta-glucose, presumably catalyzed by a cellulose synthase [PMID 11778054]. In addition to cellulose synthase, endo-1,4-beta-glucanase is also required in cellulose biosynthesis. It is possibly involved in trimming off defective glucans from the growing microfibrils, or cleaving off the sitosterol-beta-glucose primer from the growing glucan chains [PMID 11351091].
